# C5-Branched dibasic acid metabolism - Pseudonocardia sp. EC080619-01
KEGG pathway pecq00660
Organism: Pseudonocardia sp. EC080619-01 (Prokaryotes > Bacteria > Actinomycetota > Pseudonocardia)
Projected from a reference pathway through KEGG orthologs, so not all of it need apply to this organism.
Class: Metabolism > Carbohydrate metabolism

## Isoleucine biosynthesis, pyruvate => 2-oxobutanoate (module M00535, partly present)
(1) Pyruvate => (R)-2-Methylmalate. Reaction R07399. No gene is listed for this step.
(2) (R)-2-Methylmalate <=> 2-Methylmaleate. (R)-2-Methylmalate <=> 2-Methylmaleate + H2O (R03896, EC 4.2.1.35). Catalysed by 3-isopropylmalate/(R)-2-methylmalate dehydratase large subunit: AD017_01605, AD017_19525; 3-isopropylmalate/(R)-2-methylmalate dehydratase small subunit: AD017_01600, AD017_19530.
(3) 2-Methylmaleate <=> D-erythro-3-Methylmalate. 2-Methylmaleate + H2O <=> D-erythro-3-Methylmalate (R03898, EC 4.2.1.35). Catalysed by 3-isopropylmalate/(R)-2-methylmalate dehydratase large subunit: AD017_01605, AD017_19525; 3-isopropylmalate/(R)-2-methylmalate dehydratase small subunit: AD017_01600, AD017_19530.
(4) D-erythro-3-Methylmalate <=> 2-Oxobutanoate. 2-Oxobutanoate + CO2 + NADH + H+ <=> D-erythro-3-Methylmalate + NAD+ (R00994, EC 1.1.1.85). Catalysed by 3-isopropylmalate dehydrogenase: AD017_19480.

## Further reactions
  Pyruvate => Parapyruvate. Parapyruvate <=> 2 Pyruvate (R00008, EC 4.1.3.17). Catalysed by 4-hydroxy-4-methyl-2-oxoglutarate aldolase: AD017_10150, AD017_19995.
  Pyruvate => (S)-2-Acetolactate. (S)-2-Acetolactate + CO2 <=> 2 Pyruvate (R00226, EC 2.2.1.6). Catalysed by acetolactate synthase I/II/III large subunit: AD017_00630, AD017_01535, AD017_03190, AD017_19455; acetolactate synthase I/III small subunit: AD017_19460.
  Itaconate <=> Itaconyl-CoA. ATP + Itaconate + CoA <=> ADP + Orthophosphate + Itaconyl-CoA (R02404, EC 6.2.1.5). Catalysed by succinyl-CoA synthetase alpha subunit: AD017_17685; succinyl-CoA synthetase beta subunit: AD017_17680.
  Itaconyl-CoA <=> Itaconate. Succinyl-CoA + Itaconate <=> Succinate + Itaconyl-CoA (R02407, EC 2.8.3.-). Catalysed by itaconate CoA-transferase: AD017_06755.
  (3S)-Citramalyl-CoA <=> Pyruvate. (3S)-Citramalyl-CoA <=> Acetyl-CoA + Pyruvate (R00237, EC 4.1.3.25). Catalysed by (S)-citramalyl-CoA lyase: AD017_20380.
  (3S)-Citramalyl-CoA <=> Itaconyl-CoA. (3S)-Citramalyl-CoA <=> Itaconyl-CoA + H2O (R02491, EC 4.2.1.56). Catalysed by itaconyl-CoA hydratase: AD017_04025.
  (S)-2-Methylmalate <=> (3S)-Citramalyl-CoA. Succinyl-CoA + (S)-2-Methylmalate <=> Succinate + (3S)-Citramalyl-CoA (R03154, EC 2.8.3.22). Catalysed by itaconate CoA-transferase: AD017_06755.
